Pathway: Indole alkaloid biosynthesis - Setaria viridis (green foxtail)
KEGG pathway svs00901
Organism: Setaria viridis (green foxtail) (Eukaryotes > Plants > Monocots > Grass family)
Derived from the reference map by orthology, which does not show that the pathway is active here.
Only part of this genome's gene assignments is listed here.
Class: Metabolism > Biosynthesis of other secondary metabolites

[Reactions]
L-Tryptophan => Tryptamine. L-Tryptophan <=> Tryptamine + CO2 (R00685, EC 4.1.1.105, 4.1.1.28). Catalysed by aromatic-L-amino-acid/L-tryptophan decarboxylase: 117834374, 117845966, 117866385, 117866448.
